# Phenylalanine metabolism - Varroa destructor (honeybee mite)
KEGG pathway vde00360
Organism: Varroa destructor (honeybee mite) (Eukaryotes > Animals > other Arthropods > Chelicerates)
Genes are placed on KEGG's reference pathway by orthology. The organism may not use every step.
Class: Metabolism > Amino acid metabolism

Reactions
- Phenylpyruvate <=> L-Phenylalanine. L-Phenylalanine + 2-Oxoglutarate <=> Phenylpyruvate + L-Glutamate (R00694, EC 2.6.1.1, 2.6.1.5). Catalysed by tyrosine aminotransferase: Tat (111255270); aspartate aminotransferase, cytoplasmic: Got1 (111243418); aspartate aminotransferase, mitochondrial: Got2 (111245562).
- Phenylpyruvate => 2-Hydroxyphenylacetate. Phenylpyruvate + Oxygen <=> 2-Hydroxyphenylacetate + CO2 (R01372, EC 1.13.11.27). Catalysed by 4-hydroxyphenylpyruvate dioxygenase: Hpd (111247332).
- Phenylacetaldehyde <=> Phenylacetic acid. Phenylacetaldehyde + NAD+ + H2O <=> Phenylacetic acid + NADH + H+ (R02536, EC 1.2.1.5). Catalysed by aldehyde dehydrogenase (NAD(P)+): 111246402.
- Phenylacetaldehyde <=> Phenylacetic acid. Phenylacetaldehyde + NADP+ + H2O <=> Phenylacetic acid + NADPH + H+ (R02537, EC 1.2.1.5). Catalysed by aldehyde dehydrogenase (NAD(P)+): 111246402.
- Phenylpyruvate <=> 2-Hydroxy-3-phenylpropenoate (R01378, EC 5.3.2.1). Catalysed by phenylpyruvate tautomerase: 111252489.
- L-Phenylalanine => Phenethylamine. L-Phenylalanine <=> Phenethylamine + CO2 (R00699, EC 4.1.1.28). Catalysed by aromatic-L-amino-acid/L-tryptophan decarboxylase: 111250482.
- Phenethylamine <=> Phenylacetaldehyde. Phenethylamine + Oxygen + H2O <=> Phenylacetaldehyde + Ammonia + Hydrogen peroxide (R02613, EC 1.4.3.4). Catalysed by monoamine oxidase: 111253414, 111245961.
- L-Phenylalanine => L-Tyrosine. Tetrahydrobiopterin + L-Phenylalanine + Oxygen <=> Dihydrobiopterin + L-Tyrosine + H2O (R01795, EC 1.14.16.1). Catalysed by phenylalanine-4-hydroxylase: Hn (111247812).
